Glycolysis in Halorubrum coriense DSM 10284

Class: Carbohydrate degradation. Proteins placed by automatic annotation (unreviewed entries).

Sub-pathway: D-glyceraldehyde 3-phosphate and glycerone phosphate from D-glucose
Step 2 of 4: glucose-6-phosphate isomerase (EC 5.3.1.9). Genes: pgi (C464_04848, M0EQQ1)
  alpha-D-glucose 6-phosphate = beta-D-fructose 6-phosphate [RHEA:11816]

Sub-pathway: D-glyceraldehyde 3-phosphate from glycerone phosphate
Step 1 of 1: triose-phosphate isomerase (EC 5.3.1.1). Genes: tpiA (C464_07290, M0EL61)
  D-glyceraldehyde 3-phosphate = dihydroxyacetone phosphate [RHEA:18585]

Sub-pathway: pyruvate from D-glyceraldehyde 3-phosphate
Step 1 of 5: glyceraldehyde-3-phosphate dehydrogenase (phosphorylating) (EC 1.2.1.12); glyceraldehyde-3-phosphate dehydrogenase (NAD(P)(+)) (phosphorylating) (EC 1.2.1.59). Genes: gap (C464_03547, M0ET16)
  D-glyceraldehyde 3-phosphate + phosphate + NAD(+) = (2R)-3-phospho-glyceroyl phosphate + NADH + H(+) [RHEA:10300]
  D-glyceraldehyde 3-phosphate + phosphate + NADP(+) = (2R)-3-phospho-glyceroyl phosphate + NADPH + H(+) [RHEA:10296]
Step 2 of 5: phosphoglycerate kinase (EC 2.7.2.3). Genes: pgk (C464_14550, M0EAL2)
  (2R)-3-phosphoglycerate + ATP = (2R)-3-phospho-glyceroyl phosphate + ADP [RHEA:14801]
Step 3 of 5: phosphoglycerate mutase (2,3-diphosphoglycerate-dependent) (EC 5.4.2.11); phosphoglycerate mutase (2,3-diphosphoglycerate-independent) (EC 5.4.2.12). Genes: gpmI (C464_03607, M0EUE4)
  (2R)-2-phosphoglycerate = (2R)-3-phosphoglycerate [RHEA:15901]
Step 4 of 5: phosphopyruvate hydratase (EC 4.2.1.11). Genes: eno (C464_04389, M0ER68)
  (2R)-2-phosphoglycerate = phosphoenolpyruvate + H2O [RHEA:10164]
Step 5 of 5: pyruvate kinase (EC 2.7.1.40). Genes: C464_13640 (M0EC36)
  pyruvate + ATP = phosphoenolpyruvate + ADP + H(+) [RHEA:18157]
